Organism: Fragaria vesca
Source: MapMan bin assignment (PLAZA 5.0)

Genes assigned to this bin (16):
FvH4_6g24140, FvH4_1g19311, FvH4_6g05830, FvH4_3g42160, FvH4_6g07070, FvH4_3g02912, FvH4_6g03950, FvH4_3g16110, FvH4_2g26160, FvH4_1g09831, FvH4_5g34300, FvH4_5g12130, FvH4_3g21681, FvH4_5g02480, FvH4_3g46040, FvH4_1g19720

MapMan bin: Cytoskeleton organisation > microtubular network > Kinesin microtubule-based motor protein activities > motor protein (Kinesin-14)
Identifier: 20.1.3.12
Parent bin: Cytoskeleton organisation > microtubular network > Kinesin microtubule-based motor protein activities
